Brassinosteroid signaling

Organism: Capsicum annuum
Source: Plant Reactome R-CAN-5632095; GO: brassinosteroid mediated signaling pathway (GO:0009742)

Inferred computationally, by protein orthology, from the curated rice pathway; names of forms and residue numbers follow that pathway's proteins.

Part of: Hormone signaling, transport, and metabolism; Regulation of seed size

Steps, following the curated links (steps without a link are placed after those that make their inputs):

Step 1. OsBSU is phosphorylated
Reaction: OsBSU -> Phosphorylated OsBSU
Takes place in: cytosol
Catalyst: phosphorylated OsBSK [plasma membrane], protein serine/threonine kinase activity (EC 2.7.11.-)
Where:
  OsBSU = any of LOC107863961, Homologues of OsBSU (LOC_Os12g42310)
  Homologues of OsBSU (LOC_Os12g42310) = any of T459_34132, T459_01854, T459_28502
  Phosphorylated OsBSU = any of Homologues of Phospho OsBSU, phospho-T459_08345 (LOC107863961)
  Homologues of Phospho OsBSU = any of phospho-T459_34132, phospho-T459_01854, phospho-T459_28502
  phospho-T459_34132: with O-phospho-L-serine
  phospho-T459_01854: with O-phospho-L-serine
  phospho-T459_28502: with O-phospho-L-serine
  phospho-T459_08345 (LOC107863961): with O-phospho-L-serine
  phosphorylated OsBSK = any of phospho-T459_03152 (LOC107844110), phospho-T459_13474 (LOC107866817)
  phospho-T459_03152 (LOC107844110): with O-phospho-L-serine
  phospho-T459_13474 (LOC107866817): with O-phospho-L-serine

Step 2. phosphorylated BSU transported to nucleus
Reaction: Phosphorylated OsBSU [cytosol] -> Phosphorylated OsBSU [nucleoplasm]

Step 3. Phospho GSK is dephosphorylated
Reaction: phosphorylated T459_11494 -> T459_11494
Takes place in: nucleoplasm
Catalyst: Phosphorylated OsBSU, phosphatase activity (EC 3.1.3)

Step 4. Phospho BZR/BES is dephosphorylated
Reaction: phosphoprylated BZR/BES -> BZR/BES
Takes place in: nucleoplasm
Catalyst: PP2A, phosphoprotein phosphatase activity (EC 3.1.3.55)
Where:
  phosphoprylated BZR/BES = any of Homologues of Phospho BES, phospho-T459_20544 (LOC107878576)
  Homologues of Phospho BES = any of phospho-T459_13214, phospho-T459_04243, phospho-T459_30938 (LOC107851323)
  phospho-T459_13214: with O-phospho-L-serine
  phospho-T459_04243: with O-phospho-L-serine
  phospho-T459_30938 (LOC107851323): with O-phospho-L-serine
  phospho-T459_20544 (LOC107878576): with O-phospho-L-serine
  BZR/BES = any of Homologues of BES like (LOC_Os07g39220), LOC107878576
  Homologues of BES like (LOC_Os07g39220) = any of T459_13214, T459_04243, LOC107851323
  PP2A = any of Homologues of PP2A-like (LOC_Os01g49690), Homologues of PP2A-like (LOC_Os02g13110), Homologues of PP2A-like (LOC_Os03g62730), Homologues of PP2A-like (LOC_Os06g36770), T459_23317, Homologues of PP2A-like (LOC_Os10g33680), Homologues of PP2A1 (LOC_Os06g36770), Homologues of PP2A2 (LOC_Os03g59060)
  Homologues of PP2A-like (LOC_Os01g49690) = any of LOC107862743, LOC107875850
  Homologues of PP2A-like (LOC_Os02g13110) = any of T459_30540, T459_34493, LOC107854357
  Homologues of PP2A-like (LOC_Os03g62730) = any of LOC107860727, LOC107847874, LOC107868490, LOC107858834
  Homologues of PP2A-like (LOC_Os06g36770) = any of T459_30540, T459_34493
  Homologues of PP2A-like (LOC_Os10g33680) = any of LOC107871351, LOC107870277
  Homologues of PP2A1 (LOC_Os06g36770) = any of LOC107867406, LOC107847727, LOC107870817
  Homologues of PP2A2 (LOC_Os03g59060) = any of LOC107843392, LOC107873814
Next: step 5

Step 5. Transcription of LIC
Outputs: T459_24461
Takes place in: nucleoplasm
Inhibitors (-): BZR/BES

Step 6. Transcription of BZR
Outputs: BZR/BES
Takes place in: nucleoplasm
Inhibitors (-): T459_24461

Step 7. BZR interacts with PIF4
Reaction: BZR/BES + LOC107878077 -> BZR/PIF4
Takes place in: nucleoplasm
Where:
  BZR/PIF4 = complex of BZR/BES, LOC107878077

Step 8. BIM1 like interacts with BZR
Reaction: Homologues of BIM1 like + BZR/BES -> BZR/BIM1
Takes place in: nucleoplasm
Where:
  Homologues of BIM1 like = any of T459_17627, T459_10304
  BZR/BIM1 = complex of Homologues of BIM1 like, BZR/BES

Step 9. 14-3-3 retains Phospho BZR/BES in cytosol
Reaction: 14-3-3 + phosphoprylated BZR/BES -> 14-3-3/Phosphorylated BZR complex
Takes place in: cytosol
Inhibitors (-): 14-3-3/Phospho BKI1 complex
Where:
  14-3-3 = any of Homologues of 14-3-3 (LOC_Os02g36974), Homologues of 14-3-3 (LOC_Os08g37490)
  Homologues of 14-3-3 (LOC_Os02g36974) = any of LOC107858586, T459_11659
  Homologues of 14-3-3 (LOC_Os08g37490) = any of T459_12753, LOC107851013
  14-3-3/Phosphorylated BZR complex = complex of 14-3-3, phosphoprylated BZR/BES
  14-3-3/Phospho BKI1 complex = complex of 14-3-3, Ghost homologue of Phospho BKI1

Step 10. BZR/BES is phosphorylated
Reaction: BZR/BES -> phosphoprylated BZR/BES
Takes place in: nucleoplasm
Catalyst: T459_11494, protein serine/threonine kinase activity (EC 2.7.11.-)
Activators (+): 14-3-3/Phosphorylated BZR complex [cytosol]

Step 11. Phosphorylated BZR/BES transportd to the cytosol
Reaction: phosphoprylated BZR/BES [nucleoplasm] -> phosphoprylated BZR/BES [cytosol]

Step 12. Transcription of DLT
Outputs: T459_00370
Takes place in: nucleoplasm

Participating genes (37): LOC107843392, LOC107844110, LOC107847727, LOC107847874, LOC107851013, LOC107851323, LOC107854357, LOC107858586, LOC107858834, LOC107860727, LOC107862743, LOC107863961, LOC107866817, LOC107867406, LOC107868490, LOC107870277, LOC107870817, LOC107871351, LOC107873814, LOC107875850, LOC107878077, LOC107878576, T459_00370, T459_01854, T459_04243, T459_10304, T459_11494, T459_11659, T459_12753, T459_13214, T459_17627, T459_23317, T459_24461, T459_28502, T459_30540, T459_34132, T459_34493